Coenzyme F420 biosynthesis in Streptomyces netropsis

Class: Cofactor biosynthesis. Proteins placed by automatic annotation (unreviewed entries).

Member: 2-phospho-L-lactate transferase (EC 2.7.8.28). Genes: fbiA (FHS38_003182, A0A7W7LBT7)
  enolpyruvoyl-2-diphospho-5'-guanosine + 7,8-didemethyl-8-hydroxy-5-deazariboflavin = dehydro coenzyme F420-0 + GMP + H(+) [RHEA:27510]
Member: phosphoenolpyruvate guanylyltransferase (EC 2.7.7.105). Genes: fbiD (FHS38_006428, A0A7W7LHH4)
  phosphoenolpyruvate + GTP + H(+) = enolpyruvoyl-2-diphospho-5'-guanosine + diphosphate [RHEA:30519]
Member: coenzyme F420-1:gamma-L-glutamate ligase (EC 6.3.2.34); coenzyme F420-0:L-glutamate ligase (EC 6.3.2.31); dehydro coenzyme F420 reductase (EC 1.3.8.17). Genes: fbiB (FHS38_003181, A0A7W7PDT8)
  oxidized coenzyme F420-1 + GTP + L-glutamate = oxidized coenzyme F420-2 + GDP + phosphate + H(+) [RHEA:30523]
  oxidized coenzyme F420-0 + GTP + L-glutamate = oxidized coenzyme F420-1 + GDP + phosphate + H(+) [RHEA:30555]
  oxidized coenzyme F420-0 + FMN + H(+) = dehydro coenzyme F420-0 + FMNH2 [RHEA:60360]
